Organism: Dictyostelium discoideum

Inferred computationally, by protein orthology, from the curated human pathway; names of forms and residue numbers follow that pathway's proteins.

Steps:

Step 1. ENGASE hydrolyses unfolded protein:(GlcNAc)2 (Man(9-5)
Inputs: H2O + Ub-unfolded protein:(GlcNAc)2 (Man)9-5
Outputs: unfolded protein:GlcNAc + GlcNAc (Man)9-5
Takes place in: cytosol
Enzyme or catalyst: ENGASE (DDB_G0268520), mannosyl-glycoprotein endo-beta-N-acetylglucosaminidase activity (EC 3.2.1.96)
Where:
  Ub-unfolded protein:(GlcNAc)2 (Man)9-5 = complex of unfolded protein:(GlcNAc)2 (Man)9-5, ubiquitin
  unfolded protein:(GlcNAc)2 (Man)9-5 = any of unfolded protein:(GlcNAc)2 (Man)9, unfolded protein:(GlcNAc)2 (Man)5, unfolded protein:(GlcNAc)2 (Man)8a, unfolded protein:(GlcNAc)2 (Man)8b, unfolded protein:(GlcNAc)2 (Man)8c
  unfolded protein:(GlcNAc)2 (Man)9 = complex of unfolded protein, (GlcNAc)2 (Man)9
  (GlcNAc)2 (Man)9 = N-{alpha-Man-(1->3)-[alpha-Man-(1->2)-alpha-Man-(1->6)]-alpha-Man-(1->6)-[alpha-Man-(1->6)-[alpha-Man-(1->2)-alpha-Man-(1->2)]-alpha-Man-(1->3)]-beta-Man-(1->4)-beta-GlcnAc-(1->4)-beta-GlcNAc}-L-Asn residue
  unfolded protein:(GlcNAc)2 (Man)5 = complex of unfolded protein, (GlcNAc)2 (Man)5
  (GlcNAc)2 (Man)5 = N-{alpha-Man-(1->3)-[alpha-Man-(1->3)-[alpha-Man-(1->6)]-alpha-Man-(1->6)]-beta-Man-(1->4)-beta-GlcNAc-(1->4)-beta-GlcNac}-L-Asn residue
  unfolded protein:(GlcNAc)2 (Man)8a = complex of unfolded protein, (GlcNAc)2 (Man)8a
  (GlcNAc)2 (Man)8a = N(4)-{alpha-D-Man-(1->2)-alpha-D-Man-(1->3)-[alpha-D-Man-(1->2)-alpha-D-Man-(1->3)-[alpha-D-Man-(1->2)-alpha-D-Man-(1->6)]-alpha-D-Man-(1->6)]-beta-D-Man-(1->4)-beta-D-GlcNAc-(1->4)-beta-D-GlcNAc}-Asn residue
  unfolded protein:(GlcNAc)2 (Man)8b = complex of unfolded protein, (GlcNAc)2 (Man)8b
  (GlcNAc)2 (Man)8b = N(4)-{alpha-D-Manp-(1->2)-alpha-D-Manp-(1->2)-alpha-D-Manp-(1->3)-[alpha-D-Manp-(1->3)-[alpha-D-Manp-(1->2)-alpha-D-Manp-(1->6)]-alpha-D-Manp-(1->6)]-beta-D-Manp-(1->4)-beta-D-GlcpNAc-(1->4)-beta-D-GlcpNAc}-Asn residue
  unfolded protein:(GlcNAc)2 (Man)8c = complex of unfolded protein, (GlcNAc)2 (Man)8c
  (GlcNAc)2 (Man)8c = N(4)-{alpha-D-Man-(1->2)-alpha-D-Man-(1->2)-alpha-D-Man-(1->3)-[alpha-D-Man-(1->6)-[alpha-D-Man-(1->2)-alpha-D-Man-(1->3)]-alpha-D-Man-(1->6)]-beta-D-Man-(1->4)-beta-D-GlcNAc-(1->4)-beta-D-GlcNAc}-Asn residue
  ubiquitin = any of Homologues of RPS27A(1-76), Homologues of UBB(77-152), Homologues of UBB(153-228), ubqO(1-76)
  Homologues of RPS27A(1-76) = any of ubqD(1-76), ubqF(1-76), ubqG(1-76), ubqI(1-76), ubqH(1-76), ubqJ(1-76), ubqB(1-76)
  Homologues of UBB(77-152) = any of ubqD(77-152), ubqF(77-152), ubqG(77-152), ubqI(77-152), ubqH(77-152), ubqJ(77-152), ubqB(77-152)
  Homologues of UBB(153-228) = any of ubqD(153-228), ubqF(153-228), ubqG(153-228), ubqI(153-228), ubqH(153-228), ubqJ(153-228), ubqB(153-228)
  GlcNAc (Man)9-5 = any of GlcNAc (Man)5, GlcNAc (Man)8a, GlcNAc (Man)8b, GlcNAc (Man)8c, GlcNAc (Man)9
  GlcNAc (Man)5 = alpha-D-Man-(1->3)-[alpha-D-Man-(1->3)-[alpha-D-Man-(1->6)]-alpha-D-Man-(1->6)]-beta-D-Man-(1->4)-beta-D-GlcNAc
  GlcNAc (Man)8a = alpha-D-Man-(1->2)-alpha-D-Man-(1->3)-[alpha-D-Man-(1->2)-alpha-D-Man-(1->3)-[alpha-D-Man-(1->2)-alpha-D-Man-(1->6)]-alpha-D-Man-(1->6)]-beta-D-Man-(1->4)-beta-D-GlcNAc
  GlcNAc (Man)8b = alpha-D-Man-(1->2)-alpha-D-Man-(1->2)-alpha-D-Man-(1->3)-[alpha-D-Man-(1->3)-[alpha-D-Man-(1->2)-alpha-D-Man-(1->6)]-alpha-D-Man-(1->6)]-beta-D-Man-(1->4)-beta-D-GlcNAc
  GlcNAc (Man)8c = alpha-D-Man-(1->2)-alpha-D-Man-(1->2)-alpha-D-Man-(1->3)-[alpha-D-Man-(1->6)-[alpha-D-Man-(1->2)-alpha-D-Man-(1->3)]-alpha-D-Man-(1->6)]-beta-D-Man-(1->4)-beta-D-GlcNAc
  GlcNAc (Man)9 = alpha-D-Man-(1->2)-alpha-D-Man-(1->2)-alpha-D-Man-(1->3)-[alpha-D-Man-(1->2)-alpha-D-Man-(1->3)-[alpha-D-Man-(1->2)-alpha-D-Man-(1->6)]-alpha-D-Man-(1->6)]-beta-D-Man-(1->4)-beta-D-GlcNAc
Evidence (PubMed): 12114544
Follows, from another pathway: Ub-unfolded protein:(GlcNAc)2 (Man)9-5 translocates from ERQC to cytosol

Members (sub-pathways included) (12): DDB_G0268520, cnxA, crtA, pdi2, ubqB, ubqD, ubqF, ubqG, ubqH, ubqI, ubqJ, ubqO

Pathway: N-glycan trimming in the ER and Calnexin/Calreticulin cycle
Reactome R-DDI-532668; GO: protein folding (GO:0006457)

Part of: Asparagine N-linked glycosylation
Contains the pathways:
- Calnexin/calreticulin cycle

Evidence (PubMed): 18303019